A KEGG organism pathway
Organism: Aurantiacibacter gangjinensis (Prokaryotes > Bacteria > Alphaproteobacteria > Aurantiacibacter)
Genes are placed on KEGG's reference pathway by orthology. The organism may not use every step.

Reactions
1D-myo-Inositol 3-phosphate => myo-Inositol. 1D-myo-Inositol 3-phosphate + H2O <=> myo-Inositol + Orthophosphate (R01187, EC 3.1.3.25). Catalysed by myo-inositol-1(or 4)-monophosphatase: BMF35_a0755, BMF35_a1765.
Inositol 1-phosphate => myo-Inositol. Inositol 1-phosphate + H2O <=> myo-Inositol + Orthophosphate (R01185, EC 3.1.3.25). Catalysed by myo-inositol-1(or 4)-monophosphatase: BMF35_a0755, BMF35_a1765.
3-Oxopropanoate => Acetyl-CoA. 3-Oxopropanoate + CoA + NAD+ <=> Acetyl-CoA + CO2 + NADH + H+ (R00705, EC 1.2.1.18, 1.2.1.27). Catalysed by malonate-semialdehyde dehydrogenase (acetylating) / methylmalonate-semialdehyde dehydrogenase: BMF35_b0179.
3-Oxopropanoate => Acetyl-CoA. 3-Oxopropanoate + CoA + NADP+ <=> Acetyl-CoA + CO2 + NADPH + H+ (R00706, EC 1.2.1.18). Catalysed by malonate-semialdehyde dehydrogenase (acetylating) / methylmalonate-semialdehyde dehydrogenase: BMF35_b0179.
Glycerone phosphate => D-Glyceraldehyde 3-phosphate. D-Glyceraldehyde 3-phosphate <=> Glycerone phosphate (R01015, EC 5.3.1.1). Catalysed by triosephosphate isomerase (TIM): BMF35_a1972.
myo-Inositol 4-phosphate => myo-Inositol. myo-Inositol 4-phosphate + H2O <=> myo-Inositol + Orthophosphate (R01186, EC 3.1.3.25). Catalysed by myo-inositol-1(or 4)-monophosphatase: BMF35_a0755, BMF35_a1765.
Phytic acid => D-myo-Inositol 1,2,4,5,6-pentakisphosphate. Phytic acid + H2O <=> D-myo-Inositol 1,2,4,5,6-pentakisphosphate + Orthophosphate (R03371, EC 3.1.3.8). Catalysed by 3-phytase: BMF35_a0871.

The pathway described above: Inositol phosphate metabolism - Aurantiacibacter gangjinensis
KEGG pathway egn00562
Class: Metabolism > Carbohydrate metabolism
